AGORA2 Desulfomicrobium orale DSM 12838: Lipopolysaccharide biosynthesis
Organism: Desulfomicrobium orale DSM 12838
30 reactions and 14 genes.

reaction | equation | compartment | EC | gene rule | PMID
3-deoxy-D-manno-octulosonic-acid 8-phosphate synthease, reversible | D-Arabinose 5-phosphate + H2O + Phosphoenolpyruvate <-> 3-Deoxy-D-manno-octulosonate 8-phosphate + phosphate | cytosol | 2.5.1.55 | AXF15_RS04660 | -
3-deoxy-manno-octulosonate-8-phosphatase | H2O + 3-Deoxy-D-manno-octulosonate 8-phosphate -> 3-Deoxy-D-manno-2-octulosonate + phosphate | cytosol | 3.1.3.45 | AXF15_RS04655 | -
3-deoxy-manno-octulosonate cytidylyltransferase | CTP + 3-Deoxy-D-manno-2-octulosonate -> CMP-3-deoxy-D-manno-octulosonate + Diphosphate | cytosol | 2.7.7.38 | AXF15_RS00540 | -
3-deoxy-D-manno-octulosonic acid transferase | CMP-3-deoxy-D-manno-octulosonate + KDO-lipid IV(A) <-> CMP + H+ + KDO(2)-lipid IV(A) | cytosol | 2.4.99.13 | AXF15_RS00535 | -
Endotoxin Synthesis (lauroyl transferase) | Dodecanoyl-ACP (n-C12:0ACP) + KDO(2)-lipid IV(A) -> acyl carrier protein + KDO(2)-lipid IV(A) with laurate | cytosol | 2.3.1.- | AXF15_RS09220 | -
Endotoxin Synthesis (myristoyl transferase) | KDO(2)-lipid IV(A) with laurate + Myristoyl-ACP (n-C14:0ACP) -> acyl carrier protein + KDO(2)-lipid (A) | cytosol | 2.3.1.- | - | -
heptosyltransferase I (LPS core synthesis) | ADP-L-glycero-D-manno-heptose + KDO(2)-lipid (A) -> ADP + H+ + heptosyl-kdo2-lipidA | cytosol | 2.4.1.- | - | -
heptosyltransferase II (LPS core synthesis) | ADP-L-glycero-D-manno-heptose + heptosyl-kdo2-lipidA -> ADP + H+ + heptosyl-heptosyl-kdo2-lipidA | cytosol | 2.4.1.- | AXF15_RS12770 | -
LPS heptose kinase I (LPS core synthesis) | ATP + heptosyl-heptosyl-kdo2-lipidA -> ADP + H+ + phospho-heptosyl-heptosyl-kdo2-lipidA | cytosol | 2.7.1.166 | - | -
heptosyltransferase III (LPS core synthesis) | ADP-L-glycero-D-manno-heptose + phospho-heptosyl-heptosyl-kdo2-lipidA -> ADP + H+ + heptosyl-phospho-heptosyl-heptosyl-kdo2-lipidA | cytosol | 2.4.1.- | AXF15_RS13035 | -
LPS heptose kinase II (LPS core synthesis) | ATP + heptosyl-phospho-heptosyl-heptosyl-kdo2-lipidA -> ADP + H+ + phospho-heptosyl-phospho-heptosyl-heptosyl-kdo2-lipidA | cytosol | 2.7.1.167 | - | -
3-deoxy-D-manno-octulosonic acid transferase III (LPS core biosynthesis) | CMP-3-deoxy-D-manno-octulosonate + phospho-heptosyl-phospho-heptosyl-heptosyl-kdo2-lipidA -> CMP + H+ + kdo-phospho-heptosyl-phospho-heptosyl-heptosyl-kdo2-lipidA | cytosol | 2.4.99.12 | - | -
rhamnosyltransferase I (LPS core biosynthesis) | dTDP-L-rhamnose + kdo-phospho-heptosyl-phospho-heptosyl-heptosyl-kdo2-lipidA -> dTDP + H+ + inner core oligosaccharide lipid A (E coli) | cytosol | 2.4.1.- | - | -
glucosyltransferase I (LPS core synthesis) | inner core oligosaccharide lipid A (E coli) + UDPglucose -> glucosyl-inner core oligosaccharide lipid A + H+ + UDP | cytosol | 2.4.1.- | - | -
galactosyltransferase I (LPS core synthesis) | glucosyl-inner core oligosaccharide lipid A + UDPglucose -> galactosyl-glucosyl-inner core oligosaccharide lipid A + H+ + UDP | cytosol | 2.4.1.- | - | -
glucosyltransferase II (LPS core synthesis) | galactosyl-glucosyl-inner core oligosaccharide lipid A + UDPglucose -> glucosyl-galactosyl-glucosyl-inner core oligosaccharide lipid A + H+ + UDP | cytosol | 2.4.1.- | - | -
glucosyltransferase III (LPS core synthesis) | glucosyl-galactosyl-glucosyl-inner core oligosaccharide lipid A + UDPglucose -> glucosyl-glucosyl-galactosyl-glucosyl-inner core oligosaccharide lipid A + H+ + UDP | cytosol | 2.4.1.- | - | -
heptosyltransferase IV (LPS core synthesis) | ADP-L-glycero-D-manno-heptose + glucosyl-glucosyl-galactosyl-glucosyl-inner core oligosaccharide lipid A -> ADP + core oligosaccharide lipid A + H+ | cytosol | 2.4.1.56 | - | -
3-deoxy-D-manno-octulosonic acid transferase | CMP-3-deoxy-D-manno-octulosonate + 2,3,23-Tetrakis(beta-hydroxymyristoyl)-D-glucosaminyl-1,6-beta-D-glucosamine 1,4-bisphosphate -> CMP + H+ + KDO-lipid IV(A) | cytosol | 2.4.99.12 | AXF15_RS00535 | -
sedoheptulose 7-phosphate isomerase (reversible) | Sedoheptulose 7-phosphate <-> D-Glycero-D-manno-heptose 7-phosphate | cytosol | 5.3.1.- | - | -
D-glycero-D-manno-heptose 7-phosphate kinase | ATP + D-Glycero-D-manno-heptose 7-phosphate -> ADP + D-Glycero-D-manno-heptose 1,7-bisphosphate + H+ | cytosol | 2.7.1.167, 2.7.7.70 | - | -
D-glycero-D-manno-heptose 1,7-bisphosphate phosphatase | D-Glycero-D-manno-heptose 1,7-bisphosphate + H2O -> D-Glycero-D-manno-heptose 1-phosphate + phosphate | cytosol | 3.1.3.82, 3.1.3.83 | - | -
D-glycero-D-manno-hepose 1-phosphate adenyltransferase | ATP + D-Glycero-D-manno-heptose 1-phosphate + H+ -> ADP-D-glycero-D-manno-heptose + Diphosphate | cytosol | 2.7.1.167, 2.7.7.70 | - | -
ADP-D-glycero-D-manno-heptose epimerase | ADP-D-glycero-D-manno-heptose -> ADP-L-glycero-D-manno-heptose | cytosol | 5.1.3.20 | AXF15_RS10580 | -
dTDP-4-dehydrorhamnose reductase, reversible | dTDP-4-dehydro-6-deoxy-L-mannose(2-) + H+ + NADPH <-> dTDP-L-rhamnose + NADP+ | cytosol | 1.1.1.133 | AXF15_RS02220 | -
UDP-3-O-acetylglucosamine deacetylase | H2O + UDP-3-O-(3-hydroxytetradecanoyl)-N-acetylglucosamine -> Acetate + UDP-3-O-(3-hydroxytetradecanoyl)-D-glucosamine | cytosol | 3.5.1.108 | AXF15_RS01125 | -
UDP-3-O-(3-hydroxymyristoyl)glucosamine acyltransferase | (R)-3-Hydroxytetradecanoyl-[acyl-carrier protein] + UDP-3-O-(3-hydroxytetradecanoyl)-D-glucosamine -> acyl carrier protein + H+ + UDP-2,3-bis(3-hydroxytetradecanoyl)glucosamine | cytosol | 2.3.1.191 | AXF15_RS01985 | -
Lipid A disaccaride synthase | 2,3-Bis(3-hydroxytetradecanoyl)-beta-D-glucosaminyl 1-phosphate + UDP-2,3-bis(3-hydroxytetradecanoyl)glucosamine -> H+ + Lipid A Disaccharide + UDP | cytosol | 2.4.1.182 | AXF15_RS03330 or AXF15_RS04430 | -
Tetraacyldisaccharide 4kinase | ATP + Lipid A Disaccharide -> ADP + H+ + 2,3,23-Tetrakis(beta-hydroxymyristoyl)-D-glucosaminyl-1,6-beta-D-glucosamine 1,4-bisphosphate | cytosol | 2.7.1.130 | AXF15_RS07155 | -
UDP-sugar hydrolase | H2O + UDP-2,3-bis(3-hydroxytetradecanoyl)glucosamine -> 2 H+ + 2,3-Bis(3-hydroxytetradecanoyl)-beta-D-glucosaminyl 1-phosphate + UMP | cytosol | 3.6.1.45 | - | -

Genes: AXF15_RS10580, AXF15_RS00535, AXF15_RS09220, AXF15_RS12770, AXF15_RS13035, AXF15_RS00540, AXF15_RS04655, AXF15_RS04660, AXF15_RS03330, AXF15_RS04430, AXF15_RS02220, AXF15_RS07155, AXF15_RS01985, AXF15_RS01125